Prephenate biosynthesis in Urbifossiella limnaea

Class: Metabolic intermediate biosynthesis. Proteins placed by automatic annotation (unreviewed entries).

Sub-pathway: prephenate from chorismate
Step 1 of 1: chorismate mutase (EC 5.4.99.5); prephenate dehydratase (EC 4.2.1.51). Genes: pheA (ETAA1_43970, A0A517XY26)
  chorismate = prephenate [RHEA:13897]
  prephenate + H(+) = 3-phenylpyruvate + CO2 + H2O [RHEA:21648]
